Organism: Selaginella moellendorffii
Source: MapMan bin assignment (PLAZA 5.0)

Genes assigned to this bin (1):
- SMO352G0087

MapMan bin: RNA biosynthesis > RNA polymerase II-dependent transcription > transcription elongation > ELONGATOR transcription elongation complex > component ELP1
Identifier: 15.3.5.2.1
Parent bin: RNA biosynthesis > RNA polymerase II-dependent transcription > transcription elongation > ELONGATOR transcription elongation complex
